Phosphonate and phosphinate metabolism - Dickeya dadantii 3937
KEGG pathway ddd00440
Organism: Dickeya dadantii 3937 (Prokaryotes > Bacteria > Enterobacteria > Dickeya)
Genes are placed on KEGG's reference pathway by orthology. The organism may not use every step.
Class: Metabolism > Metabolism of other amino acids

Reactions
Methylphosphonate => alpha-D-Ribose 1-methylphosphonate 5-triphosphate. ATP + Methylphosphonate <=> alpha-D-Ribose 1-methylphosphonate 5-triphosphate + Adenine (R10185, EC 2.7.8.37). Catalysed by alpha-D-ribose 1-methylphosphonate 5-triphosphate synthase subunit PhnL: phnL (Dda3937_04093); alpha-D-ribose 1-methylphosphonate 5-triphosphate synthase subunit PhnI: phnI (Dda3937_04090); alpha-D-ribose 1-methylphosphonate 5-triphosphate synthase subunit PhnH: phnH (Dda3937_04089); alpha-D-ribose 1-methylphosphonate 5-triphosphate synthase subunit PhnG: phnG (Dda3937_04088).
alpha-D-Ribose 1-methylphosphonate 5-triphosphate => alpha-D-Ribose 1-methylphosphonate 5-phosphate. alpha-D-Ribose 1-methylphosphonate 5-triphosphate + H2O <=> alpha-D-Ribose 1-methylphosphonate 5-phosphate + Diphosphate (R10186, EC 3.6.1.63). Catalysed by alpha-D-ribose 1-methylphosphonate 5-triphosphate diphosphatase: phnM (Dda3937_04094).
alpha-D-Ribose 1-methylphosphonate 5-phosphate => Methane + alpha-D-Ribose 1,2-cyclic phosphate 5-phosphate. alpha-D-Ribose 1-methylphosphonate 5-phosphate + S-Adenosyl-L-methionine + Reduced acceptor <=> alpha-D-Ribose 1,2-cyclic phosphate 5-phosphate + Methane + L-Methionine + 5'-Deoxyadenosine + Acceptor (R10204, EC 4.7.1.1). Catalysed by alpha-D-ribose 1-methylphosphonate 5-phosphate C-P lyase: phnJ (Dda3937_04091).
alpha-D-Ribose 1,2-cyclic phosphate 5-phosphate => D-Ribose 1,5-bisphosphate. alpha-D-Ribose 1,2-cyclic phosphate 5-phosphate + H2O <=> D-Ribose 1,5-bisphosphate (R10205, EC 3.1.4.55). Catalysed by phosphoribosyl 1,2-cyclic phosphate phosphodiesterase: phnP (Dda3937_04096).
